L-tyrosine biosynthesis in Planococcus glaciei

Class: Amino-acid biosynthesis. Proteins placed by automatic annotation (unreviewed entries).

Sub-pathway: (4-hydroxyphenyl)pyruvate from prephenate (NAD(+) route)
Step 1 of 1: prephenate dehydrogenase (EC 1.3.1.12). Genes: HF394_18505 (A0A7H8QEN4)
  prephenate + NAD(+) = 3-(4-hydroxyphenyl)pyruvate + CO2 + NADH [RHEA:13869]
